A KEGG organism pathway
Organism: Methanosarcina thermophila TM-1 (Prokaryotes > Archaea > Methanobacteriota > Methanosarcina)
Derived from the reference map by orthology, which does not show that the pathway is active here.

Reactions
  3-Oxohexanoyl-CoA <=> Butanoyl-CoA + Acetyl-CoA. Acetyl-CoA + Butanoyl-CoA <=> CoA + 3-Oxohexanoyl-CoA (R01177, EC 2.3.1.9). Catalysed by acetyl-CoA C-acetyltransferase: MSTHT_1490.
  Acetoacetyl-CoA <=> Acetyl-CoA. 2 Acetyl-CoA <=> CoA + Acetoacetyl-CoA (R00238, EC 2.3.1.9). Catalysed by acetyl-CoA C-acetyltransferase: MSTHT_1490.

This pathway is Fatty acid degradation - Methanosarcina thermophila TM-1.
KEGG pathway mthr00071
Class: Metabolism > Lipid metabolism
